Organism: Avicennia marina
Source: MapMan bin assignment (PLAZA 5.0)

Exocyst-associated SCD complex (4):
MSTRG.11234, MSTRG.22857, MSTRG.8045, MSTRG.9273

Regulatory protein (7):
MSTRG.11898, MSTRG.13193, MSTRG.14190, MSTRG.14694, MSTRG.15894, MSTRG.25704, MSTRG.7326

Regulatory protein (1):
MSTRG.23270

MapMan bin: Vesicle trafficking > exocytic trafficking > exocytosis regulation
Identifier: 22.5.2
Parent bin: Vesicle trafficking > exocytic trafficking
Child terms with annotated genes: Vesicle trafficking > exocytic trafficking > exocytosis regulation > Exocyst-associated SCD complex (4); Vesicle trafficking > exocytic trafficking > exocytosis regulation > regulatory protein (SCAMP) (7); Vesicle trafficking > exocytic trafficking > exocytosis regulation > regulatory protein (NERD1) (1)
